S-adenosyl-L-methionine biosynthesis in Fusobacterium hominis

Class: Amino-acid biosynthesis. Proteins placed by automatic annotation (unreviewed entries).

Sub-pathway: S-adenosyl-L-methionine from L-methionine
Step 1 of 1: methionine adenosyltransferase (EC 2.5.1.6). Genes: metK (H9Q81_10175, A0A7G9GWS6)
  L-methionine + ATP + H2O = S-adenosyl-L-methionine + phosphate + diphosphate [RHEA:21080]
